Arginine and proline metabolism in Pyramidobacter piscolens W5455
Subsystem of AGORA2 Pyramidobacter piscolens W5455, a genome-scale metabolic model of Pyramidobacter piscolens W5455, version 2.01. It holds 18 reactions and 29 genes.
Reactions are grouped by the subsystem they have in other AGORA2 strains.

1. 1-Pyrroline-4-hydroxy-2-carboxylate aminohydrolase (decyclizing) (1P4H2CBXLAH), EC 3.5.4.22
   1-Pyrroline-4-hydroxy-2-carboxylate + H2O + H+ <-> 2,5-Dioxopentanoate + Ammonium  (cytoplasm)
   Genes: g.1034.peg.1234
   MetaNetX MNXR93752

2. agmatinase (AGMT), EC 3.5.3.11
   agmatinium(2+) + H2O -> Putrescine + Urea  (cytoplasm)
   Genes: g.1034.peg.481
   MetaNetX MNXR558

3. allophanate hydrolase (ALPHNH), EC 3.5.1.54
   Allophanate + H2O + 3 H+ -> 2 CO2 + 2 Ammonium  (cytoplasm)
   Genes: g.1034.peg.1019 and g.1034.peg.1825
   MetaNetX MNXR81667

4. Carbamate kinase (CBMK)
   ATP + CO2 + Ammonium -> ADP + Carbamoyl phosphate + 2 H+  (cytoplasm)
   Genes: g.1034.peg.1662

5. N-acetylornithine carbamoyltransferase (ACOCT), EC 2.1.3.9
   N(2)-acetyl-L-ornithine + Carbamoyl phosphate -> N-Acetyl-L-citrulline + phosphate  (cytoplasm)
   Genes: 352165.3.peg.312
   MetaNetX MNXR8742

6. L-Erythro-4-Hydroxyglutamate:2-Oxoglutarate Aminotransferase (EHGLAT), EC 2.6.1.1
   2-Oxoglutarate + erythro-4-hydroxy-L-glutamate(1-) -> 4-hydroxy-2-oxoglutarate(2-) + L-glutamate  (cytoplasm)
   Genes: g.1034.peg.1940 or g.1034.peg.1484 or g.1034.peg.1405 or g.1034.peg.1281 or g.1034.peg.1063 or g.1034.peg.1929 or g.1034.peg.1452 or g.1034.peg.2343 or g.1034.peg.171 or g.1034.peg.1426
   MetaNetX MNXR33771

7. glutamate 5-kinase (GLU5K), EC 2.7.2.11
   ATP + L-glutamate -> ADP + L-Glutamate 5-phosphate  (cytoplasm)
   Genes: 352165.3.47.peg
   MetaNetX MNXR32778

8. Glutamate-5-semialdehyde dehydrogenase, reversible (G5SDr), EC 1.2.1.41
   L-Glutamate 5-phosphate + H+ + NADPH <-> L-Glutamate 5-semialdehyde + NADP+ + phosphate  (cytoplasm)
   Genes: 352165.3.46.peg
   MetaNetX MNXR2454

9. ornithine transacetylase (ORNTAC), EC 2.3.1.35
   N(2)-acetyl-L-ornithine + L-glutamate <-> N-acetyl-L-glutamate(2-) + Ornithine  (cytoplasm)
   Genes: 352165.3.2256_17.peg or 352165.3.2258_17.peg or 352165.3.2264_17.peg
   MetaNetX MNXR32051

10. putative succinylornthine synthesis (hypothetical reaction) (HYPSUCORNS)
   Ornithine + Succinate -> H2O + N2-Succinyl-L-ornithine  (cytoplasm)

11. ornithine cyclodeaminase (ORNCD), EC 4.3.1.12
   Ornithine -> Ammonium + L-proline  (cytoplasm)
   Genes: 352165.3.1505.peg or 352165.3.1506.peg or 352165.3.1511.peg
   MetaNetX MNXR83536

12. L-ProlineNADP+ 5-oxidoreductase (P5CRyr), EC 1.5.1.2
   NADP+ + L-proline <-> 1-Pyrroline-5-carboxylate + 2 H+ + NADPH  (cytoplasm)
   Genes: 352165.3.peg.2373
   MetaNetX MNXR7299

13. L-ProlineNAD+ 5-Oxidoreductase (PRO1x), EC 1.5.1.2, 1.5.99.8
   NAD+ + L-proline -> 1-Pyrroline-5-carboxylate + 2 H+ + NADH  (cytoplasm)
   Genes: g.1034.peg.1259
   Rhea 14108; KEGG R01248; MetaNetX MNXR102303

14. gamma-glutamyl-gamma aminobutyric acid dehydrogenase (GGGABADr), EC 1.2.1.-
   gamma-glutamyl-gamma-butyraldehyde + H2O + NADP+ <-> gamma-glutamyl-gamma aminobutyric acid + 2 H+ + NADPH  (cytoplasm)
   Genes: g.1034.peg.1826
   MetaNetX MNXR2598

15. Gamma-glutamyl-gamma aminobutyric acid dehydrogenase, NAD (GGGABARr), EC 1.2.1.-
   gamma-glutamyl-gamma-butyraldehyde + H2O + NAD+ <-> gamma-glutamyl-gamma aminobutyric acid + 2 H+ + NADH  (cytoplasm)
   Genes: g.1034.peg.1826
   MetaNetX MNXR85589

16. Glutathionylspermidine amidase (GSPMDA), EC 3.5.1.78
   Glutathionylspermidine + H2O -> Reduced glutathione + Spermidine  (cytoplasm)
   Genes: g.1034.peg.1428
   MetaNetX MNXR2822

17. Proline dehydrogenase (trans-4-Hydroxy-L-proline) (PROD3), EC 1.5.99.8
   trans-4-hydroxy-L-proline + FAD <-> L-1-Pyrroline-3-hydroxy-5-carboxylate + FADH2 + H+  (cytoplasm)
   Genes: g.1034.peg.176
   MetaNetX MNXR85051

18. N-succinyl-L-citrulline desuccinylase (spontaneous) (SUCCITRDSs)
   H2O + N-succinyl-L-citrulline -> L-citrulline + H+ + Succinate  (cytoplasm)